A KEGG organism pathway
Organism: Ylistrum balloti (Ballot's saucer scallop) (Eukaryotes > Animals > other Protostomes > Mollusks)
Genes are placed on KEGG's reference pathway by orthology. The organism may not use every step.
Only part of this genome's gene assignments is listed here.

Genes
* 132554021: dipeptidyl-peptidase 4 [K01278; EC 3.4.14.5]
* 132554033: epidermal growth factor receptor-like [K04361; EC 2.7.10.1]
* 132554603: CD9 antigen [K06460]
* 132554484: CD63 antigen [K06497]
* 132550764: lysosomal-associated membrane protein 1/2 [K06528]
* 132563403: ESCRT-I complex subunit TSG101 [K12183]
* 132545743: charged multivesicular body protein 1B2-like [K12197]
* 132555230: programmed cell death 6-interacting protein [K12200]
* 132548120: scavenger receptor class B, member 1 [K13885]
* 132556182: charged multivesicular body protein 7 [K15053]
* 132563628: vacuolar protein sorting-associated protein IST1 [K19476]

Name of this pathway: Virion - Hepatitis viruses - Ylistrum balloti (Ballot's saucer scallop)
KEGG pathway yba03272
Class: Genetic Information Processing > Information processing in viruses
